(R)-mevalonate biosynthesis in Verruconis gallopava

Class: Metabolic intermediate biosynthesis. Proteins placed by automatic annotation (unreviewed entries).

Sub-pathway: (R)-mevalonate from acetyl-CoA
Step 3 of 3: hydroxymethylglutaryl-CoA reductase (NADPH) (EC 1.1.1.34). Genes: PV09_00399 (A0A0D2AS70)
  (R)-mevalonate + 2 NADP(+) + CoA = (3S)-3-hydroxy-3-methylglutaryl-CoA + 2 NADPH + 2 H(+) [RHEA:15989]
